Organism: Aeromicrobium fastidiosum. Proteins placed by automatic annotation (unreviewed entries).

Member: glycerol-3-phosphate dehydrogenase [NAD(P)(+)] (EC 1.1.1.94); glycerol-3-phosphate dehydrogenase (NAD(+)) (EC 1.1.1.8). Genes: gpsA (ESP62_009120, A0A641AN04)
  sn-glycerol 3-phosphate + NAD(+) = dihydroxyacetone phosphate + NADH + H(+) [RHEA:11092]
  sn-glycerol 3-phosphate + NADP(+) = dihydroxyacetone phosphate + NADPH + H(+) [RHEA:11096]

Pathway: glycerophospholipid metabolism (membrane lipid metabolism) in Aeromicrobium fastidiosum.
